L-phenylalanine biosynthesis in Cysteiniphilum litorale

Class: Amino-acid biosynthesis. Proteins placed by automatic annotation (unreviewed entries).

Sub-pathway: phenylpyruvate from prephenate
Step 1 of 1: prephenate dehydratase (EC 4.2.1.51). Genes: pheA (GCM10010995_14270, A0A8J2Z4U5)
  prephenate + H(+) = 3-phenylpyruvate + CO2 + H2O [RHEA:21648]
